Organism: Microbulbifer donghaiensis. Proteins placed by automatic annotation (unreviewed entries).

Member: 3-hydroxyisobutyrate dehydrogenase (EC 1.1.1.31). Genes: SAMN04487965_1536 (A0A1M4ZGP6), SAMN04487965_2855 (A0A1M5FAR3)
  3-hydroxy-2-methylpropanoate + NAD(+) = 2-methyl-3-oxopropanoate + NADH + H(+) [RHEA:17681]

Pathway: L-valine degradation (amino-acid degradation) in Microbulbifer donghaiensis.
